NAD Metabolism in Streptacidiphilus melanogenes NBRC 103184
Subsystem of EMBL GEMs Streptacidiphilus melanogenes NBRC 103184, a genome-scale metabolic model of Streptacidiphilus melanogenes NBRC 103184. It holds 4 reactions and 3 genes.
The model file names no subsystems; reactions are grouped by the subsystem or pathway that their identifiers have in BiGG, VMH, KEGG or MetaCyc, so a group may be only a fragment of its pathway.

- ATP + Deamino-NAD+ + L-Glutamine + H2O => AMP + L-Glutamate + H+ + NAD+ + Diphosphate in the cytosol. Nicotinate-mononucleotide adenylyltransferase (EC 6.3.5.1), encoded by WP_042382439.1 or WP_084724446.1.
- H2O + NMN => Phosphate + N Ribosylnicotinamide C11H15N2O5 in the cytosol. Nicotinamide ribonucleotide phosphohydrolase (EC 3.1.3.5), encoded by WP_042388431.1.
- H+ + Nicotinate + Alpha-D-Ribose 1-phosphate => Phosphate + Nicotinate D-ribonucleoside in the cytosol. Nucleotide phosphatase (EC 2.4.2.1), no gene assigned.
- ATP + Nicotinate D-ribonucleoside => ADP + H+ + Nicotinate D-ribonucleotide in the cytosol. Nicotinate D-ribonucleotide synthase (ATP) (EC 2.7.1.173), encoded by WP_042388431.1.